Histidine biosynthesis in Siansivirga zeaxanthinifaciens CC-SAMT-1

Genome GCF_000941055.1 (Bacteroidota); 11 of 11 orthologous groups present.

- PrsA, Phosphoribosylpyrophosphate synthetase (COG0462; EC 2.7.6.1): AW14_RS04305 (WP_044637701.1, 313 aa)
- HisG, ATP phosphoribosyltransferase (COG0040; EC 2.4.2.17): AW14_RS11680 (WP_044638976.1, 285 aa)
- HisI2, Phosphoribosyl-ATP pyrophosphohydrolase (COG0140; EC 3.6.1.31): AW14_RS11645 (WP_044638969.1, 197 aa)
- HisI1, Phosphoribosyl-AMP cyclohydrolase (COG0139; EC 3.5.4.19): AW14_RS11645 (WP_044638969.1, 197 aa)
- HisA, Phosphoribosylformimino-5-aminoimidazole carboxamide ribonucleotide (ProFAR) isomerase (COG0106; EC 5.3.1.16): AW14_RS11655 (WP_044638971.1, 244 aa)
- HisF, Imidazole glycerol-phosphate, synthase subunit (COG0107; EC 4.3.2.10): AW14_RS11650 (WP_044638970.1, 251 aa)
- HisH, Imidazole glycerol-phosphate synthase, glutamine amidotransferase subunit (COG0118; EC 4.3.2.10): AW14_RS11660 (WP_044638972.1, 193 aa)
- HisB2, Imidazole glycerol-phosphate dehydratase (COG0131; EC 4.2.1.19): AW14_RS11665 (WP_044638973.1, 378 aa)
- HisB1/GmhB, Histidinol phosphatase, HAD superfamily (COG0241; EC 3.1.3.15): AW14_RS11665 (WP_044638973.1, 378 aa)
- HIS2, Histidinol phosphatase, PHP family (COG1387; EC 3.1.3.15): AW14_RS11205 (WP_044638889.1, 562 aa)
- HisD, Histidinol dehydrogenase (COG0141; EC 1.1.1.23): AW14_RS11675 (WP_044638975.1, 427 aa)
